Protein biosynthesis > mRNA quality control > NMD Nonsense-Mediated Decay > SMG1C protein kinase complex > component SMG8
Ceratophyllum demersum, MapMan bin assignment (PLAZA 5.0)

Identifier: 17.3.2.2.2
Parent bin: Protein biosynthesis > mRNA quality control > NMD Nonsense-Mediated Decay > SMG1C protein kinase complex

Genes assigned to this bin (1):
- CDE04G1589
